A KEGG organism pathway
Organism: Herbaspirillum seropedicae SmR1 (Prokaryotes > Bacteria > Betaproteobacteria > Herbaspirillum)
Genes are placed on KEGG's reference pathway by orthology. The organism may not use every step.

Reaction sequence 1
1. Pyruvate + Thiamin diphosphate => 2-(alpha-Hydroxyethyl)thiamine diphosphate. Pyruvate + Thiamin diphosphate <=> 2-(alpha-Hydroxyethyl)thiamine diphosphate + CO2 (R00014, EC 1.2.4.1). Catalysed by pyruvate dehydrogenase E1 component: aceE1 (Hsero_3978), aceE (Hsero_1453).
2. 2-(alpha-Hydroxyethyl)thiamine diphosphate + Enzyme N6-(lipoyl)lysine <=> [Dihydrolipoyllysine-residue acetyltransferase] S-acetyldihydrolipoyllysine + Thiamin diphosphate (R03270, EC 1.2.4.1). Catalysed by pyruvate dehydrogenase E1 component: aceE1, aceE.
3. [Dihydrolipoyllysine-residue acetyltransferase] S-acetyldihydrolipoyllysine => Acetyl-CoA + Enzyme N6-(dihydrolipoyl)lysine. Acetyl-CoA + Enzyme N6-(dihydrolipoyl)lysine <=> CoA + [Dihydrolipoyllysine-residue acetyltransferase] S-acetyldihydrolipoyllysine (R02569, EC 2.3.1.12). Catalysed by pyruvate dehydrogenase E2 component (dihydrolipoyllysine-residue acetyltransferase): aceF (Hsero_1454).
  Alternative to steps 1-3: Pyruvate => Acetyl-CoA. Pyruvate + CoA + NAD+ <=> Acetyl-CoA + CO2 + NADH + H+ (R00209, EC 1.2.1.104). Catalysed by pyruvate dehydrogenase E1 component: aceE1, aceE; dihydrolipoyl dehydrogenase: lpdA (Hsero_2967), lpdA (Hsero_1455); pyruvate dehydrogenase E2 component (dihydrolipoyllysine-residue acetyltransferase): aceF.
4. Enzyme N6-(dihydrolipoyl)lysine <=> Enzyme N6-(lipoyl)lysine. Enzyme N6-(dihydrolipoyl)lysine + NAD+ <=> Enzyme N6-(lipoyl)lysine + NADH + H+ (R07618, EC 1.8.1.4). Catalysed by dihydrolipoyl dehydrogenase: lpdA.

Reaction sequence 2
1. Octanoyl-[acp] => [Lipoyl-carrier protein E2]-N6-octanoyl-L-lysine. Octanoyl-[acp] + Lipoyl-carrier protein E2 <=> [Lipoyl-carrier protein E2]-N6-octanoyl-L-lysine + Acyl-carrier protein (R12427, EC 2.3.1.181). Catalysed by lipoyl(octanoyl) transferase: lipB (Hsero_4772).
2. [Lipoyl-carrier protein E2]-N6-octanoyl-L-lysine => Enzyme N6-(dihydrolipoyl)lysine. [Lipoyl-carrier protein E2]-N6-octanoyl-L-lysine + [Fe-S] cluster scaffold protein carrying a [4Fe-4S]2+ cluster + 2 S-Adenosyl-L-methionine + 2 Reduced [2Fe-2S] ferredoxin + 8 H+ <=> Enzyme N6-(dihydrolipoyl)lysine + [Fe-S] cluster scaffold protein + 2 Hydrogen sulfide + 4 Fe2+ + 2 L-Methionine + 2 5'-Deoxyadenosine + 2 Oxidized [2Fe-2S] ferredoxin (R12423, EC 2.8.1.8). Catalysed by lipoyl synthase: lipA (Hsero_4771).
3. From the substrate of step 1: Octanoyl-[acp] => [Glycine cleavage system H]-N6-octanoyl-L-lysine. Octanoyl-[acp] + Glycine cleavage system H <=> [Glycine cleavage system H]-N6-octanoyl-L-lysine + Acyl-carrier protein (R12428, EC 2.3.1.181). Catalysed by lipoyl(octanoyl) transferase: lipB.
4. [Glycine cleavage system H]-N6-octanoyl-L-lysine => Dihydrolipoylprotein. [Glycine cleavage system H]-N6-octanoyl-L-lysine + [Fe-S] cluster scaffold protein carrying a [4Fe-4S]2+ cluster + 2 S-Adenosyl-L-methionine + 2 Reduced [2Fe-2S] ferredoxin + 8 H+ <=> Dihydrolipoylprotein + [Fe-S] cluster scaffold protein + 2 Hydrogen sulfide + 4 Fe2+ + 2 L-Methionine + 2 5'-Deoxyadenosine + 2 Oxidized [2Fe-2S] ferredoxin (R12424, EC 2.8.1.8). Catalysed by lipoyl synthase: lipA.

Further reactions
  Dihydrolipoylprotein <=> Lipoylprotein. Dihydrolipoylprotein + NAD+ <=> Lipoylprotein + NADH + H+ (R03815, EC 1.8.1.4). Catalysed by dihydrolipoyl dehydrogenase: lpdA.
  2-Oxoglutarate + Thiamin diphosphate => 3-Carboxy-1-hydroxypropyl-ThPP. 2-Oxoglutarate + Thiamin diphosphate <=> 3-Carboxy-1-hydroxypropyl-ThPP + CO2 (R00621, EC 1.2.4.2). Catalysed by 2-oxoglutarate dehydrogenase E1 component: sucA (Hsero_2969).
  3-Carboxy-1-hydroxypropyl-ThPP + Enzyme N6-(lipoyl)lysine <=> [Dihydrolipoyllysine-residue succinyltransferase] S-succinyldihydrolipoyllysine + Thiamin diphosphate (R03316, EC 1.2.4.2). Catalysed by 2-oxoglutarate dehydrogenase E1 component: sucA.
  [Dihydrolipoyllysine-residue succinyltransferase] S-glutaryldihydrolipoyllysine => Enzyme N6-(dihydrolipoyl)lysine + Glutaryl-CoA. Glutaryl-CoA + Enzyme N6-(dihydrolipoyl)lysine <=> CoA + [Dihydrolipoyllysine-residue succinyltransferase] S-glutaryldihydrolipoyllysine (R02571, EC 2.3.1.61). Catalysed by 2-oxoglutarate dehydrogenase E2 component (dihydrolipoamide succinyltransferase): sucB (Hsero_2968).
  [Dihydrolipoyllysine-residue succinyltransferase] S-succinyldihydrolipoyllysine => Succinyl-CoA + Enzyme N6-(dihydrolipoyl)lysine. Succinyl-CoA + Enzyme N6-(dihydrolipoyl)lysine <=> CoA + [Dihydrolipoyllysine-residue succinyltransferase] S-succinyldihydrolipoyllysine (R02570, EC 2.3.1.61). Catalysed by 2-oxoglutarate dehydrogenase E2 component (dihydrolipoamide succinyltransferase): sucB.

Other genes on the map
  gcvH (Hsero_1572): glycine cleavage system H (lipoate-binding) protein [K02437]

The pathway described above: Lipoic acid metabolism - Herbaspirillum seropedicae SmR1
KEGG pathway hse00785
Class: Metabolism > Metabolism of cofactors and vitamins

Modules complete in this genome
  Pyruvate oxidation, pyruvate => acetyl-CoA (M00307)
  Lipoic acid biosynthesis, plants and bacteria, octanoyl-ACP => dihydrolipoyl-E2/H (M00881)
